S-adenosyl-L-methionine biosynthesis in Spirosoma foliorum

Class: Amino-acid biosynthesis. Proteins placed by automatic annotation (unreviewed entries).

Sub-pathway: S-adenosyl-L-methionine from L-methionine
Step 1 of 1: methionine adenosyltransferase (EC 2.5.1.6). Genes: metK (H3H32_20835, A0A7G5GNL0)
  L-methionine + ATP + H2O = S-adenosyl-L-methionine + phosphate + diphosphate [RHEA:21080]
